Pyrimidine metabolism - Companilactobacillus alimentarius
KEGG pathway lali00240
Organism: Companilactobacillus alimentarius (Prokaryotes > Bacteria > Bacilli > Companilactobacillus)
Derived from the reference map by orthology, which does not show that the pathway is active here.
Class: Metabolism > Nucleotide metabolism

De novo pyrimidine biosynthesis, glutamine (+ PRPP) => UMP (module M00051, partly present):
1. L-Glutamine => Carbamoyl phosphate. 2 ATP + L-Glutamine + HCO3- + H2O <=> 2 ADP + Orthophosphate + L-Glutamate + Carbamoyl phosphate (R00575, EC 6.3.5.5). Catalysed by carbamoyl-phosphate synthase large subunit: LA20249_02850, LA20249_09350; carbamoyl-phosphate synthase small subunit: LA20249_02855, LA20249_09345.
2. Carbamoyl phosphate => N-Carbamoyl-L-aspartate. Carbamoyl phosphate + L-Aspartate <=> Orthophosphate + N-Carbamoyl-L-aspartate (R01397, EC 2.1.3.2). Catalysed by aspartate carbamoyltransferase catalytic subunit: LA20249_01900.
3. N-Carbamoyl-L-aspartate <=> (S)-Dihydroorotate. (S)-Dihydroorotate + H2O <=> N-Carbamoyl-L-aspartate (R01993, EC 3.5.2.3). Catalysed by dihydroorotase: LA20249_01905, LA20249_07725.
4. (S)-Dihydroorotate <=> Orotate. (S)-Dihydroorotate + Quinone <=> Orotate + Hydroquinone (R01868, EC 1.3.5.2). Catalysed by dihydroorotate dehydrogenase: LA20249_01920.
5. Orotate + 5-Phospho-alpha-D-ribose 1-diphosphate <=> Orotidine 5'-phosphate. Orotidine 5'-phosphate + Diphosphate <=> Orotate + 5-Phospho-alpha-D-ribose 1-diphosphate (R01870, EC 2.4.2.10). Catalysed by orotate phosphoribosyltransferase: LA20249_01915.
6. Orotidine 5'-phosphate => UMP. Orotidine 5'-phosphate <=> UMP + CO2 (R00965, EC 4.1.1.23). Catalysed by orotidine-5'-phosphate decarboxylase: LA20249_01910.

Pyrimidine deoxyribonucleotide biosynthesis, UDP => dTTP (module M00938, partly present):
1. UDP => dUDP. dUDP + Thioredoxin disulfide + H2O <=> Thioredoxin + UDP (R02018, EC 1.17.4.1). Catalysed by ribonucleoside-diphosphate reductase alpha chain: LA20249_08490; ribonucleoside-diphosphate reductase beta chain: LA20249_08485.
2. dUDP <=> dUTP. Reaction R02331. No gene is listed for this step.
3. dUTP => dUMP. dUTP + H2O <=> dUMP + Diphosphate (R02100, EC 3.6.1.23). Catalysed by dUTP diphosphatase: LA20249_10965.
4. dUMP => dTMP. dUMP + 5,10-Methylenetetrahydrofolate <=> Dihydrofolate + dTMP (R02101, EC 2.1.1.45). Catalysed by thymidylate synthase: LA20249_02440.
5. dTMP => dTDP. ATP + dTMP <=> ADP + dTDP (R02094, EC 2.7.4.9). Catalysed by dTMP kinase: LA20249_11080.
6. dTDP <=> dTTP. Reaction R02093. No gene is listed for this step.

Pyrimidine ribonucleotide biosynthesis, UMP => UDP/UTP,CDP/CTP (module M00052, partly present):
1. UMP <=> UDP. ATP + UMP <=> ADP + UDP (R00158, EC 2.7.4.22). Catalysed by uridylate kinase: LA20249_03840.
2. UDP <=> UTP. Reaction R00156. No gene is listed for this step.
3. UTP => CTP. ATP + UTP + Ammonia <=> ADP + Orthophosphate + CTP (R00571, EC 6.3.4.2). Catalysed by CTP synthase: LA20249_06275. Alternatively: ATP + UTP + L-Glutamine + H2O <=> ADP + Orthophosphate + CTP + L-Glutamate (R00573, EC 6.3.4.2). Catalysed by CTP synthase: LA20249_06275.
4. CTP <=> CDP. Reaction R00570. No gene is listed for this step.

Further reactions:
  Uracil => UMP. UMP + Diphosphate <=> Uracil + 5-Phospho-alpha-D-ribose 1-diphosphate (R00966, EC 2.4.2.9). Catalysed by uracil phosphoribosyltransferase: LA20249_01440; pyrimidine operon attenuation protein / uracil phosphoribosyltransferase: LA20249_02860.
  dUMP => dUDP. ATP + dUMP <=> ADP + dUDP (R02098, EC 2.7.4.9). Catalysed by dTMP kinase: LA20249_11080.
  Deoxyuridine => dUMP. ATP + Deoxyuridine <=> ADP + dUMP (R02099, EC 2.7.1.21). Catalysed by thymidine kinase: LA20249_01420.
  Thymidine => dTMP. ATP + Thymidine <=> ADP + dTMP (R01567, EC 2.7.1.21). Catalysed by thymidine kinase: LA20249_01420.
  UTP => dUTP. dUTP + Thioredoxin disulfide + H2O <=> UTP + Thioredoxin (R02023, EC 1.17.4.2). Catalysed by ribonucleoside-triphosphate reductase (thioredoxin): LA20249_05270.
  Cytosine => Uracil. Cytosine + H2O <=> Uracil + Ammonia (R00974, EC 3.5.4.1). Catalysed by cytosine/creatinine deaminase: LA20249_06725.
  CMP <=> CDP. ATP + CMP <=> ADP + CDP (R00512, EC 2.7.4.25). Catalysed by CMP/dCMP kinase: LA20249_02375.
  CDP => dCDP. dCDP + Thioredoxin disulfide + H2O <=> Thioredoxin + CDP (R02024, EC 1.17.4.1). Catalysed by ribonucleoside-diphosphate reductase alpha chain: LA20249_08490; ribonucleoside-diphosphate reductase beta chain: LA20249_08485.
  dCMP <=> dCDP. ATP + dCMP <=> ADP + dCDP (R01665, EC 2.7.4.25). Catalysed by CMP/dCMP kinase: LA20249_02375.
  Deoxycytidine => Deoxyuridine. Deoxycytidine + H2O <=> Deoxyuridine + Ammonia (R02485, EC 3.5.4.5). Catalysed by cytidine deaminase: LA20249_03220.
  Cytidine => Uridine. Cytidine + H2O <=> Uridine + Ammonia (R01878, EC 3.5.4.5). Catalysed by cytidine deaminase: LA20249_03220.
  CTP => dCTP. dCTP + Thioredoxin disulfide + H2O <=> CTP + Thioredoxin (R02022, EC 1.17.4.2). Catalysed by ribonucleoside-triphosphate reductase (thioredoxin): LA20249_05270.
  5-Methylcytosine => Thymine. 5-Methylcytosine + H2O <=> Thymine + Ammonia (R01411, EC 3.5.4.1). Catalysed by cytosine/creatinine deaminase: LA20249_06725.
  2',3'-Cyclic UMP => 3'-UMP. 2',3'-Cyclic UMP + H2O <=> 3'-UMP (R03538, EC 3.1.4.16). Catalysed by 2',3'-cyclic-nucleotide 2'-phosphodiesterase: LA20249_00040.
  2',3'-Cyclic CMP => 3'-CMP. 2',3'-Cyclic CMP + H2O <=> 3'-CMP (R03929, EC 3.1.4.16). Catalysed by 2',3'-cyclic-nucleotide 2'-phosphodiesterase: LA20249_00040.
